Purine and Pyrimidine Biosynthesis in Marinospirillum minutulum DSM 6287
Subsystem of EMBL GEMs Marinospirillum minutulum DSM 6287, a genome-scale metabolic model of Marinospirillum minutulum DSM 6287. It holds 24 reactions and 22 genes.
The model file names no subsystems; reactions are grouped by the subsystem or pathway that their identifiers have in BiGG, VMH, KEGG or MetaCyc, so a group may be only a fragment of its pathway.

- L-Aspartate + GTP + IMP → N6-(1,2-Dicarboxyethyl)-AMP + GDP + 2 H+ + Phosphate in the cytosol. Adenylosuccinate synthase (EC 6.3.4.4), encoded by WP_027847934.1.
- N6-(1,2-Dicarboxyethyl)-AMP ⇌ AMP + Fumarate in the cytosol. Adenylsuccinate lyase (EC 4.3.2.2), encoded by WP_027849517.1.
- (S)-2-[5-Amino-1-(5-phospho-D-ribosyl)imidazole-4-carboxamido]succinate ⇌ 5-Amino-1-(5-Phospho-D-ribosyl)imidazole-4-carboxamide + Fumarate in the cytosol. Adenylosuccinate lyase (EC 4.3.2.2), encoded by WP_027849517.1.
- 10-Formyltetrahydrofolate + 5-Amino-1-(5-Phospho-D-ribosyl)imidazole-4-carboxamide ⇌ 5-Formamido-1-(5-phospho-D-ribosyl)imidazole-4-carboxamide + 5,6,7,8-Tetrahydrofolate in the cytosol. Phosphoribosylaminoimidazolecarboxamide formyltransferase (EC 2.1.2.3), encoded by WP_027847641.1.
- H2O + IMP ⇌ 5-Formamido-1-(5-phospho-D-ribosyl)imidazole-4-carboxamide in the cytosol. IMP cyclohydrolase (EC 3.5.4.10), encoded by WP_027847641.1.
- 10-Formyltetrahydrofolate + N1-(5-Phospho-D-ribosyl)glycinamide ⇌ N2-Formyl-N1-(5-phospho-D-ribosyl)glycinamide + H+ + 5,6,7,8-Tetrahydrofolate in the cytosol. Phosphoribosylglycinamide formyltransferase (EC 2.1.2.2), encoded by WP_027848611.1.
- ATP + N2-Formyl-N1-(5-phospho-D-ribosyl)glycinamide + L-Glutamine + H2O → ADP + 2-(Formamido)-N1-(5-phospho-D-ribosyl)acetamidine + L-Glutamate + H+ + Phosphate in the cytosol. Phosphoribosylformylglycinamidine synthase (EC 6.3.5.3), encoded by WP_027848686.1.
- ATP + 2-(Formamido)-N1-(5-phospho-D-ribosyl)acetamidine → ADP + 5-amino-1-(5-phospho-D-ribosyl)imidazole + 2 H+ + Phosphate in the cytosol. Phosphoribosylaminoimidazole synthase (EC 6.3.3.1), encoded by WP_027848610.1.
- 5-amino-1-(5-phospho-D-ribosyl)imidazole + ATP + Bicarbonate → 5-phosphoribosyl-5-carboxyaminoimidazole + ADP + H+ + Phosphate in the cytosol. Phosphoribosylaminoimidazole carboxylase (EC 6.3.4.18), no gene assigned.
- 5-amino-1-(5-phospho-D-ribosyl)imidazole-4-carboxylate ⇌ 5-phosphoribosyl-5-carboxyaminoimidazole in the cytosol. Phosphoribosylaminoimidazole carboxylase (mutase rxn) (EC 5.4.99.18), encoded by WP_027849178.1.
- L-Aspartate + Carbamoyl phosphate → N-Carbamoyl-L-aspartate + H+ + Phosphate in the cytosol. Aspartate carbamoyltransferase (EC 2.1.3.2), encoded by WP_036217606.1.
- (S)-Dihydroorotate + H2O ⇌ N-Carbamoyl-L-aspartate + H+ in the cytosol. Dihydroorotase (EC 3.5.2.3), encoded by WP_027848362.1 or WP_027848591.1.
- ATP + L-Glutamine + H2O + UTP → ADP + CTP + L-Glutamate + 2 H+ + Phosphate in the cytosol. CTP synthase (glutamine) (EC 6.3.4.2), encoded by WP_027847982.1.
- (S)-Dihydroorotate + Ubiquinone-8 → Orotate + Ubiquinol-8 in the cytosol. Dihydoorotic acid dehydrogenase (quinone8), encoded by WP_027849403.1.
- Orotidine 5'-phosphate + Diphosphate ⇌ Orotate + 5-Phospho-alpha-D-ribose 1-diphosphate in the cytosol. Orotate phosphoribosyltransferase (EC 2.4.2.10), encoded by WP_027848379.1.
- L-Glutamine + H2O + 5-Phospho-alpha-D-ribose 1-diphosphate → L-Glutamate + Diphosphate + 5-Phospho-beta-D-ribosylamine in the cytosol. Glutamine phosphoribosyldiphosphate amidotransferase (EC 2.4.2.14), encoded by WP_027848457.1.
- ATP + Glycine + 5-Phospho-beta-D-ribosylamine ⇌ ADP + N1-(5-Phospho-D-ribosyl)glycinamide + H+ + Phosphate in the cytosol. Phosphoribosylglycinamide synthase (EC 6.3.4.13), encoded by WP_027848830.1.
- ATP + Formate + N1-(5-Phospho-D-ribosyl)glycinamide → ADP + N2-Formyl-N1-(5-phospho-D-ribosyl)glycinamide + H+ + Phosphate in the cytosol. GAR transformylase-T (EC 2.1.2.-), encoded by WP_027847523.1.
- (S)-Dihydroorotate + Menaquinone 8 → Menaquinol 8 + Orotate in the cytosol. Dihydroorotic acid (menaquinone-8), encoded by WP_027849403.1.
- (S)-Dihydroorotate + O2 → Hydrogen peroxide + Orotate in the cytosol. Dihydoorotic acid dehydrogenase  irreversible (EC 1.3.99.11), encoded by WP_027849403.1.
- H2O + IMP + NAD+ → H+ + NADH + Xanthosine 5'-phosphate in the cytosol. IMP dehydrogenase (EC 1.1.1.205), encoded by WP_027847665.1 or WP_027848487.1 or WP_027848956.1.
- ATP + L-Glutamine + H2O + Xanthosine 5'-phosphate → AMP + L-Glutamate + GMP + 2 H+ + Diphosphate in the cytosol. GMP synthase (EC 6.3.5.2), encoded by WP_027848957.1.
- H+ + Orotidine 5'-phosphate → CO2 + UMP in the cytosol. Orotidine-5'-phosphate decarboxylase (EC 4.1.1.23), encoded by WP_027847799.1.
- 5-amino-1-(5-phospho-D-ribosyl)imidazole-4-carboxylate + L-Aspartate + ATP → (S)-2-[5-Amino-1-(5-phospho-D-ribosyl)imidazole-4-carboxamido]succinate + ADP + H+ + Phosphate in the cytosol. Phosphoribosylaminoimidazolesuccinocarboxamide synthase (EC 6.3.2.6), encoded by WP_027847896.1.